lectin complement pathway
Ictidomys tridecemlineatus, Rat Genome Database Pathway Ontology annotations

The lectin pathway is one of the three biochemical pathways of the complement system. It is activated by microbial polysaccharides binding to circulating lectins.

Identifier: PW:0000504
Parent terms: is a complement system pathway
Evidence codes: ISO sequence orthology

Genes annotated directly (1):
- Mbl2 (mannose binding lectin 2): ISO PMID:9920905
